1,6-anhydro-N-acetylmuramate degradation in Aliidiomarina halalkaliphila

Class: Amino-sugar metabolism. Proteins placed by automatic annotation (unreviewed entries).

Member: anhydro-N-acetylmuramic acid kinase (EC 2.7.1.170). Genes: anmK (FM042_10910, A0A552WZC8)
  1,6-anhydro-N-acetyl-beta-muramate + ATP + H2O = N-acetyl-D-muramate 6-phosphate + ADP + H(+) [RHEA:24952]
